Tetrahydrofolate biosynthesis in Nocardia huaxiensis

Class: Cofactor biosynthesis. Proteins placed by automatic annotation (unreviewed entries).

Sub-pathway: 2-amino-4-hydroxy-6-hydroxymethyl-7,8-dihydropteridine diphosphate from 7,8-dihydroneopterin triphosphate
Step 3 of 4: dihydroneopterin aldolase (EC 4.1.2.25); 7,8-dihydroneopterin oxygenase (EC 1.13.11.81). Genes: folB (H0264_03415, A0A7D6VBD9)
  7,8-dihydroneopterin = 6-hydroxymethyl-7,8-dihydropterin + glycolaldehyde [RHEA:10540]
  7,8-dihydroneopterin + O2 = 7,8-dihydroxanthopterin + glycolaldehyde + formate + H(+) [RHEA:45332]
Step 4 of 4: 2-amino-4-hydroxy-6-hydroxymethyldihydropteridine diphosphokinase (EC 2.7.6.3). Genes: folK (H0264_03420, A0A7D6VFD3)
  6-hydroxymethyl-7,8-dihydropterin + ATP = (7,8-dihydropterin-6-yl)methyl diphosphate + AMP + H(+) [RHEA:11412]

Sub-pathway: 7,8-dihydrofolate from 2-amino-4-hydroxy-6-hydroxymethyl-7,8-dihydropteridine diphosphate and 4-aminobenzoate
Step 1 of 2: dihydropteroate synthase (EC 2.5.1.15). Genes: folP (H0264_03410, A0A7D6ZLI2)
  (7,8-dihydropterin-6-yl)methyl diphosphate + 4-aminobenzoate = 7,8-dihydropteroate + diphosphate [RHEA:19949]

Sub-pathway: 5,6,7,8-tetrahydrofolate from 7,8-dihydrofolate
Step 1 of 1: dihydrofolate reductase (EC 1.5.1.3). Genes: H0264_09465 (A0A7D6VBK4)
  (6S)-5,6,7,8-tetrahydrofolate + NADP(+) = 7,8-dihydrofolate + NADPH + H(+) [RHEA:15009]

Not placed at a step:
Other members. Genes: folP (H0264_11540, A0A7D6VDI2)
